Polypeptide chain elongation in Plasmodium yoelii yoelii

Class: Protein biosynthesis. Proteins placed by automatic annotation (unreviewed entries).

Other members. Genes: PY04706 (Q7RFK0)
